L-threonine biosynthesis in Terribacillus halophilus

Class: Amino-acid biosynthesis. Proteins placed by automatic annotation (unreviewed entries).

Sub-pathway: L-threonine from L-aspartate
Step 1 of 5: aspartate kinase (EC 2.7.2.4). Genes: SAMN05421663_103139 (A0A1G6N2U6), SAMN05421663_1114 (A0A1G6UUV3)
  L-aspartate + ATP = 4-phospho-L-aspartate + ADP [RHEA:23776]
Step 2 of 5: aspartate-semialdehyde dehydrogenase (EC 1.2.1.11). Genes: asd (SAMN05421663_103140, A0A1G6N1B8)
  L-aspartate 4-semialdehyde + phosphate + NADP(+) = 4-phospho-L-aspartate + NADPH + H(+) [RHEA:24284]
Step 3 of 5: homoserine dehydrogenase (EC 1.1.1.3). Genes: SAMN05421663_101619 (A0A1G6JKI0), SAMN05421663_108102 (A0A1G6TA98)
  L-homoserine + NADP(+) = L-aspartate 4-semialdehyde + NADPH + H(+) [RHEA:15761]
Step 4 of 5: homoserine kinase (EC 2.7.1.39). Genes: thrB (SAMN05421663_101621, A0A1G6JKP9)
  L-homoserine + ATP = O-phospho-L-homoserine + ADP + H(+) [RHEA:13985]
Step 5 of 5: threonine synthase (EC 4.2.3.1). Genes: SAMN05421663_101620 (A0A1G6JKJ0)
  O-phospho-L-homoserine + H2O = L-threonine + phosphate [RHEA:10840]
